A KEGG organism pathway
Organism: Pyrobaculum sp. WP30 (Prokaryotes > Archaea > Thermoproteota > Pyrobaculum)
The steps and any description are KEGG's general ones. This genome's genes are matched to them by orthology.

Reaction sequence 1 (genes listed for only part of it)
(1) Pyruvate => (R)-2-Methylmalate. Reaction R07399. No gene is listed for this step.
(2) (R)-2-Methylmalate <=> 2-Methylmaleate. (R)-2-Methylmalate <=> 2-Methylmaleate + H2O (R03896, EC 4.2.1.35). Catalysed by 3-isopropylmalate/(R)-2-methylmalate dehydratase large subunit: PYWP30_00910; 3-isopropylmalate/(R)-2-methylmalate dehydratase small subunit: PYWP30_00914.
(3) 2-Methylmaleate <=> D-erythro-3-Methylmalate. 2-Methylmaleate + H2O <=> D-erythro-3-Methylmalate (R03898, EC 4.2.1.35). Catalysed by 3-isopropylmalate/(R)-2-methylmalate dehydratase large subunit: PYWP30_00910; 3-isopropylmalate/(R)-2-methylmalate dehydratase small subunit: PYWP30_00914.
(4) D-erythro-3-Methylmalate <=> 2-Oxobutanoate. 2-Oxobutanoate + CO2 + NADH + H+ <=> D-erythro-3-Methylmalate + NAD+ (R00994, EC 1.1.1.85). Catalysed by 3-isopropylmalate dehydrogenase: PYWP30_00916.

Further reactions
- Pyruvate => (S)-2-Acetolactate. (S)-2-Acetolactate + CO2 <=> 2 Pyruvate (R00226, EC 2.2.1.6). Catalysed by acetolactate synthase I/II/III large subunit: PYWP30_01664, PYWP30_02167; acetolactate synthase II small subunit: PYWP30_01665.
- Itaconate <=> Itaconyl-CoA. ATP + Itaconate + CoA <=> ADP + Orthophosphate + Itaconyl-CoA (R02404, EC 6.2.1.5). Catalysed by succinyl-CoA synthetase alpha subunit: PYWP30_01558; succinyl-CoA synthetase beta subunit: PYWP30_01557.

This pathway is C5-Branched dibasic acid metabolism - Pyrobaculum sp. WP30.
KEGG pathway pyw00660
Class: Metabolism > Carbohydrate metabolism
